MapMan bin: Redox homeostasis > ascorbate-based redox regulation > monodehydroascorbate reductase (MDAR)
Species: Lolium perenne
Database: MapMan bin assignment (PLAZA 5.0)
Identifier: 10.5.2
Parent bin: Redox homeostasis > ascorbate-based redox regulation

Genes assigned to this bin (5):
V3.Lp_chr5_0G18806, V3.Lp_chr6_0G14268, V3.Lp_chr6_0G14270, V3.Lp_chr7_0.1G4590, V3.Lp_chr7_0.1G6610
